Myo-inositol biosynthesis in Bagarius yarrelli

Class: Polyol metabolism. Proteins placed by automatic annotation (unreviewed entries).

Sub-pathway: myo-inositol from D-glucose 6-phosphate
Step 1 of 2: inositol-3-phosphate synthase (EC 5.5.1.4). Genes: Baya_10737 (A0A556UGC3)
  D-glucose 6-phosphate = 1D-myo-inositol 3-phosphate [RHEA:10716]
Step 2 of 2: inositol-phosphate phosphatase (EC 3.1.3.25). Genes: Baya_0929 (A0A556TJN5)
  a myo-inositol phosphate + H2O = myo-inositol + phosphate [RHEA:24056]
Step 2 of 2: inositol-phosphate phosphatase (EC 3.1.3.25); D-galactose 1-phosphate phosphatase (EC 3.1.3.94). Genes: Baya_16778 (A0A556VWC7)
  a myo-inositol phosphate + H2O = myo-inositol + phosphate [RHEA:24056]
  glycerol 2-phosphate + H2O = glycerol + phosphate [RHEA:13105]
  1D-myo-inositol 6-phosphate + H2O = myo-inositol + phosphate [RHEA:44160]
  alpha-D-glucose 1-phosphate + H2O = D-glucose + phosphate [RHEA:19933]
  adenosine 2'-phosphate + H2O = adenosine + phosphate [RHEA:37343]
  1D-myo-inositol 1-phosphate + H2O = myo-inositol + phosphate [RHEA:27670]
  1D-myo-inositol 3-phosphate + H2O = myo-inositol + phosphate [RHEA:30739]
  1D-myo-inositol 5-phosphate + H2O = myo-inositol + phosphate [RHEA:44156]
  alpha-D-galactose 1-phosphate + H2O = D-galactose + phosphate [RHEA:29315]
  1D-myo-inositol 2-phosphate + H2O = myo-inositol + phosphate [RHEA:44152]
  1D-myo-inositol 4-phosphate + H2O = myo-inositol + phosphate [RHEA:30735]
  beta-D-fructose 1-phosphate + H2O = D-fructose + phosphate [RHEA:35603]
  D-glucose 6-phosphate + H2O = D-glucose + phosphate [RHEA:16689]
  scyllo-inositol 1-phosphate + H2O = scyllo-inositol + phosphate [RHEA:82131]
